EMBL GEMs Catenulispora acidiphila DSM 44928: Lysine metabolism
Organism: Catenulispora acidiphila DSM 44928
6 reactions and 6 genes.
The model file names no subsystems; reactions are grouped by the subsystem or pathway that their identifiers have in BiGG, VMH, KEGG or MetaCyc, so a group may be only a fragment of its pathway.

1. Lysine oxygenase (LYSMO), EC 1.13.12.2
   L-Lysine + O2 -> CO2 + H+ + H2O + 5-Aminopentanamide  (cytosol)
   Genes: WP_015796705.1

2. APENTAMAH, EC 3.5.1.30
   H2O + 5-Aminopentanamide -> 5-Aminopentanoate + Ammonia  (cytosol)
   Genes: WP_015796704.1

3. 5-aminopentanoate:2-oxoglutarate aminotransferase (APTNAT), EC 2.6.1.48
   2-Oxoglutarate + 5-Aminopentanoate <-> L-Glutamate + 5-Oxopentanoate  (cytosol)
   Genes: WP_012784520.1

4. Glutarate-semialdehyde:NAD+ oxidoreductase (OXPTNDH), EC 1.2.1.20
   H2O + NAD+ + 5-Oxopentanoate -> 2 H+ + NADH + Glutarate  (cytosol)
   Genes: WP_012785683.1 or WP_015792996.1

5. Glutaryl-CoA synthetase (GLCOAS), EC 6.2.1.6
   ATP + CoA + Glutarate -> ADP + Phosphate + Glutaryl-CoA  (cytosol)

6. Glutaryl-CoA dehydrogenase (citosol) (GLUTCOADHc), EC 1.3.99.7
   FAD + H+ + Glutaryl-CoA -> Crotonoyl-CoA + CO2 + FADH2  (cytosol)
   Genes: WP_015797008.1